Pathway: Histidine metabolism - Blautia obeum
KEGG pathway rob00340
Organism: Blautia obeum (Prokaryotes > Bacteria > Clostridia > Blautia)
The steps and any description are KEGG's general ones. This genome's genes are matched to them by orthology.
Class: Metabolism > Amino acid metabolism

[Histidine biosynthesis, PRPP => histidine (module M00026, complete in this genome)]
1) 5-Phospho-alpha-D-ribose 1-diphosphate <=> 1-(5-Phospho-D-ribosyl)-ATP. 1-(5-Phospho-D-ribosyl)-ATP + Diphosphate <=> ATP + 5-Phospho-alpha-D-ribose 1-diphosphate (R01071, EC 2.4.2.17). Catalysed by ATP phosphoribosyltransferase: CK5_26340; ATP phosphoribosyltransferase regulatory subunit: CK5_26330.
2) 1-(5-Phospho-D-ribosyl)-ATP => Phosphoribosyl-AMP. 1-(5-Phospho-D-ribosyl)-ATP + H2O <=> Phosphoribosyl-AMP + Diphosphate (R04035, EC 3.6.1.31). Catalysed by phosphoribosyl-AMP cyclohydrolase / phosphoribosyl-ATP pyrophosphohydrolase: CK5_26370.
3) Phosphoribosyl-AMP => 5-(5-Phospho-D-ribosylaminoformimino)-1-(5-phosphoribosyl)-imidazole-4-carboxamide. Phosphoribosyl-AMP + H2O <=> 5-(5-Phospho-D-ribosylaminoformimino)-1-(5-phosphoribosyl)-imidazole-4-carboxamide (R04037, EC 3.5.4.19). Catalysed by phosphoribosyl-AMP cyclohydrolase / phosphoribosyl-ATP pyrophosphohydrolase: CK5_26370.
4) 5-(5-Phospho-D-ribosylaminoformimino)-1-(5-phosphoribosyl)-imidazole-4-carboxamide <=> N-(5'-Phospho-D-1'-ribulosylformimino)-5-amino-1-(5''-phospho-D-ribosyl)-4-imidazolecarboxamide (R04640, EC 5.3.1.16). Catalysed by phosphoribosylformimino-5-aminoimidazole carboxamide ribotide isomerase: CK5_15420.
5) N-(5'-Phospho-D-1'-ribulosylformimino)-5-amino-1-(5''-phospho-D-ribosyl)-4-imidazolecarboxamide => D-erythro-1-(Imidazol-4-yl)glycerol 3-phosphate. N-(5'-Phospho-D-1'-ribulosylformimino)-5-amino-1-(5''-phospho-D-ribosyl)-4-imidazolecarboxamide + L-Glutamine <=> D-erythro-1-(Imidazol-4-yl)glycerol 3-phosphate + 1-(5'-Phosphoribosyl)-5-amino-4-imidazolecarboxamide + L-Glutamate (R04558, EC 4.3.2.10). Catalysed by imidazole glycerol-phosphate synthase subunit HisF: CK5_23490; imidazole glycerol-phosphate synthase subunit HisH: CK5_23480.
6) D-erythro-1-(Imidazol-4-yl)glycerol 3-phosphate => 3-(Imidazol-4-yl)-2-oxopropyl phosphate. D-erythro-1-(Imidazol-4-yl)glycerol 3-phosphate <=> 3-(Imidazol-4-yl)-2-oxopropyl phosphate + H2O (R03457, EC 4.2.1.19). Catalysed by imidazoleglycerol-phosphate dehydratase: CK5_26360.
7) 3-(Imidazol-4-yl)-2-oxopropyl phosphate <=> L-Histidinol phosphate. L-Histidinol phosphate + 2-Oxoglutarate <=> 3-(Imidazol-4-yl)-2-oxopropyl phosphate + L-Glutamate (R03243, EC 2.6.1.9). Catalysed by histidinol-phosphate aminotransferase: CK5_16760.
8) L-Histidinol phosphate => L-Histidinol. L-Histidinol phosphate + H2O <=> L-Histidinol + Orthophosphate (R03013, EC 3.1.3.15). Catalysed by histidinol-phosphatase (PHP family): CK5_07070.
9) L-Histidinol => L-Histidinal. L-Histidinol + NAD+ <=> L-Histidinal + NADH + H+ (R03012, EC 1.1.1.23). Catalysed by histidinol dehydrogenase: CK5_26350.
10) L-Histidinal => L-Histidine. L-Histidinal + H2O + NAD+ <=> L-Histidine + NADH + H+ (R01163, EC 1.1.1.23). Catalysed by histidinol dehydrogenase: CK5_26350.

[Further reactions]
- Imidazole-4-acetaldehyde => Imidazole-4-acetate. Imidazole-4-acetaldehyde + NAD+ + H2O <=> Imidazole-4-acetate + NADH + H+ (R04065, EC 1.2.1.3). Catalysed by aldehyde dehydrogenase (NAD+): CK5_25220.

[Modules complete in this genome]
- Histidine biosynthesis, PRPP => histidine (M00026)
